Organism: Litorilituus sediminis JCM 17549, genome GCF_004295665.1 (Gammaproteobacteria); 4 of 4 orthologous groups of one pathway present.

- ProB, Glutamate 5-kinase (COG0263; EC 2.7.2.11): EMK97_RS10360 (WP_130601890.1, 371 aa)
  L-glutamate + ATP = L-glutamyl 5-phosphate + ADP
- ProA, Gamma-glutamyl phosphate reductase (COG0014; EC 1.2.1.41): EMK97_RS10365 (WP_130601892.1, 418 aa)
  L-glutamate 5-semialdehyde + phosphate + NADP(+) = L-glutamyl 5-phosphate + NADPH + H(+)
- ProC, Pyrroline-5-carboxylate reductase (COG0345; EC 1.5.1.2): EMK97_RS17965 (WP_246028830.1, 288 aa)
  (1) L-proline + NAD(+) = (S)-1-pyrroline-5-carboxylate + NADH + 2 H(+). (2) L-proline + NADP(+) = (S)-1-pyrroline-5-carboxylate + NADPH + 2 H(+)
- OCDMu, Ornithine cyclodeaminase (COG2423; EC 4.3.1.12): EMK97_RS00475 (WP_130598419.1, 315 aa)
  L-ornithine = L-proline + NH4(+)

Pathway or system: Proline biosynthesis.
